Organism: Ureibacillus antri. Proteins placed by automatic annotation (unreviewed entries).

Sub-pathway: L-serine from 3-phospho-D-glycerate
Step 1 of 3: phosphoglycerate dehydrogenase (EC 1.1.1.95); 2-oxoglutarate reductase (EC 1.1.1.399). Genes: EK386_01670 (A0A3S0P627)
  (2R)-3-phosphoglycerate + NAD(+) = 3-phosphooxypyruvate + NADH + H(+) [RHEA:12641]
  (R)-2-hydroxyglutarate + NAD(+) = 2-oxoglutarate + NADH + H(+) [RHEA:49612]
Step 2 of 3: phosphoserine transaminase (EC 2.6.1.52). Genes: serC (EK386_10180, A0A3S0P802)
  O-phospho-L-serine + 2-oxoglutarate = 3-phosphooxypyruvate + L-glutamate [RHEA:14329]
  4-(phosphooxy)-L-threonine + 2-oxoglutarate = (R)-3-hydroxy-2-oxo-4-phosphooxybutanoate + L-glutamate [RHEA:16573]

Pathway: L-serine biosynthesis (amino-acid biosynthesis) in Ureibacillus antri.
